# Lysine biosynthesis - Actinomyces graevenitzii
KEGG pathway agh00300
Organism: Actinomyces graevenitzii (Prokaryotes > Bacteria > Actinomycetota > Actinomyces)
Derived from the reference map by orthology, which does not show that the pathway is active here.
Class: Metabolism > Amino acid metabolism

Reactions
2-Oxoadipate <=> L-2-Aminoadipate. L-2-Aminoadipate + 2-Oxoglutarate <=> 2-Oxoadipate + L-Glutamate (R01939, EC 2.6.1.39). Catalysed by 2-aminoadipate transaminase: M3I41_09025.
L-Aspartate => 4-Phospho-L-aspartate. ATP + L-Aspartate <=> ADP + 4-Phospho-L-aspartate (R00480, EC 2.7.2.4). Catalysed by aspartate kinase: M3I41_08490.
4-Phospho-L-aspartate => L-Aspartate 4-semialdehyde. L-Aspartate 4-semialdehyde + Orthophosphate + NADP+ <=> 4-Phospho-L-aspartate + NADPH + H+ (R02291, EC 1.2.1.11). Catalysed by aspartate-semialdehyde dehydrogenase: M3I41_08485.
L-Aspartate 4-semialdehyde => (2S,4S)-4-Hydroxy-2,3,4,5-tetrahydrodipicolinate. L-Aspartate 4-semialdehyde + Pyruvate <=> (2S,4S)-4-Hydroxy-2,3,4,5-tetrahydrodipicolinate + H2O (R10147, EC 4.3.3.7). Catalysed by 4-hydroxy-tetrahydrodipicolinate synthase: M3I41_06160.
meso-2,6-Diaminoheptanedioate => UDP-N-acetylmuramoyl-L-alanyl-gamma-D-glutamyl-meso-2,6-diaminopimelate. ATP + UDP-N-acetylmuramoyl-L-alanyl-D-glutamate + meso-2,6-Diaminoheptanedioate <=> ADP + Orthophosphate + UDP-N-acetylmuramoyl-L-alanyl-gamma-D-glutamyl-meso-2,6-diaminopimelate (R02788, EC 6.3.2.13). Catalysed by UDP-N-acetylmuramoyl-L-alanyl-D-glutamate--2,6-diaminopimelate ligase: M3I41_05435.
UDP-N-acetylmuramoyl-L-alanyl-gamma-D-glutamyl-meso-2,6-diaminopimelate => UDP-N-acetylmuramoyl-L-alanyl-D-glutamyl-6-carboxy-L-lysyl-D-alanyl-D-alanine. ATP + UDP-N-acetylmuramoyl-L-alanyl-gamma-D-glutamyl-meso-2,6-diaminopimelate + D-Alanyl-D-alanine <=> ADP + Orthophosphate + UDP-N-acetylmuramoyl-L-alanyl-D-glutamyl-6-carboxy-L-lysyl-D-alanyl-D-alanine (R04617, EC 6.3.2.10). Catalysed by UDP-N-acetylmuramoyl-tripeptide--D-alanyl-D-alanine ligase: M3I41_05430.
L-Homoserine <=> L-Aspartate 4-semialdehyde. L-Homoserine + NAD+ <=> L-Aspartate 4-semialdehyde + NADH + H+ (R01773, EC 1.1.1.3). Catalysed by homoserine dehydrogenase: M3I41_02975.
L-Homoserine <=> L-Aspartate 4-semialdehyde. L-Homoserine + NADP+ <=> L-Aspartate 4-semialdehyde + NADPH + H+ (R01775, EC 1.1.1.3). Catalysed by homoserine dehydrogenase: M3I41_02975.
